# Toe1
Organism: Mus musculus (translated from human by orthology)
Identifier: Q9D2E2
Protein name: Target of EGR1 protein 1

Regulation collected from pathway and interaction resources:
Egr1 (Early growth response protein 1) induces transcription of Toe1 [PAZAR, TRRUST, DoRothEA confidence A; PMID 19508870]
Binding partners, no direction known: Abcf3 [HPRD, SPIKE; PMID 16169070]; Ap2a1 [HPRD, SPIKE; PMID 16169070]; Aplp1 [HPRD, SPIKE; PMID 16169070]; Ca12 [HPRD, SPIKE; PMID 16169070]; Rab40c [HPRD, SPIKE; PMID 16169070]; Rps3a [HPRD, SPIKE; PMID 16169070]; Sh3gl3 [HPRD, SPIKE; PMID 16169070, 16713569]; Sqstm1 [HPRD, SPIKE; PMID 16169070]; Sumo1 [HPRD, SPIKE; PMID 16169070]; Unc13b [HPRD, SPIKE; PMID 16169070]